A KEGG organism pathway
Organism: Gordonia terrae (Prokaryotes > Bacteria > Actinomycetota > Gordonia)
Genes are placed on KEGG's reference pathway by orthology. The organism may not use every step.

## Reactions
L-Asparagine => L-Aspartate. L-Asparagine + H2O <=> L-Aspartate + Ammonia (R00485, EC 3.5.1.1). Catalysed by L-asparaginase: BCM27_15375, BCM27_16625.
3-Cyano-L-alanine => gamma-Glutamyl-beta-cyanoalanine. 3-Cyano-L-alanine + L-Glutamate <=> gamma-Glutamyl-beta-cyanoalanine + H2O (R03970, EC 2.3.2.2). Catalysed by gamma-glutamyltranspeptidase / glutathione hydrolase: BCM27_07140, BCM27_24750.
3-Aminopropiononitrile => gamma-Glutamyl-beta-aminopropiononitrile. 3-Aminopropiononitrile + L-Glutamate <=> gamma-Glutamyl-beta-aminopropiononitrile + H2O (R03971, EC 2.3.2.2). Catalysed by gamma-glutamyltranspeptidase / glutathione hydrolase: BCM27_07140, BCM27_24750.
Dhurrin => (S)-4-Hydroxymandelonitrile. Dhurrin + H2O <=> (S)-4-Hydroxymandelonitrile + beta-D-Glucose (R10035, EC 3.2.1.21). Catalysed by beta-glucosidase: BCM27_03650; beta-glucosidase: BCM27_07670.
Glycine <=> L-Serine. 5,10-Methylenetetrahydrofolate + Glycine + H2O <=> Tetrahydrofolate + L-Serine (R00945, EC 2.1.2.1). Catalysed by glycine hydroxymethyltransferase: BCM27_01055, BCM27_08670, BCM27_09980.
Prunasin => Mandelonitrile. Prunasin + H2O <=> Mandelonitrile + D-Glucose (R02558, EC 3.2.1.21). Catalysed by beta-glucosidase: BCM27_03650; beta-glucosidase: BCM27_07670.
Amygdalin => Prunasin. Prunasin + D-Glucose <=> Amygdalin + H2O (R02985, EC 3.2.1.21). Catalysed by beta-glucosidase: BCM27_03650; beta-glucosidase: BCM27_07670.
Lotaustralin => (2R)-2-Hydroxy-2-methylbutanenitrile. Lotaustralin + H2O <=> (2R)-2-Hydroxy-2-methylbutanenitrile + beta-D-Glucose (R10039, EC 3.2.1.21). Catalysed by beta-glucosidase: BCM27_03650; beta-glucosidase: BCM27_07670.
Linamarin => Acetone cyanohydrin. Linamarin + H2O <=> Acetone cyanohydrin + beta-D-Glucose (R10040, EC 3.2.1.21). Catalysed by beta-glucosidase: BCM27_03650; beta-glucosidase: BCM27_07670.

The pathway described above: Cyanoamino acid metabolism - Gordonia terrae
KEGG pathway gta00460
Class: Metabolism > Metabolism of other amino acids
